Organism: Lotus japonicus
Source: MapMan bin assignment (MapMan store resource 543)

Genes assigned to this bin (1):
- psbI (photosystem II protein I)

MapMan bin: Photosynthesis > photophosphorylation > photosystem II > PS-II complex > reaction center complex > component PsbI
Identifier: 1.1.1.2.1.6
Parent bin: Photosynthesis > photophosphorylation > photosystem II > PS-II complex > reaction center complex
